Glutathione biosynthesis in Gigaspora rosea

Class: Sulfur metabolism. Proteins placed by automatic annotation (unreviewed entries).

Sub-pathway: glutathione from L-cysteine and L-glutamate
Step 1 of 2: glutamate--cysteine ligase (EC 6.3.2.2). Genes: C2G38_2036763 (A0A397V887), C2G38_1966074 (A0A397VDA7), C2G38_2298766 (A0A397VIT7), C2G38_2034447 (A0A397VJ50), C2G38_2243239 (A0A397VL40), C2G38_2176818 (A0A397VQC8)
  L-cysteine + L-glutamate + ATP = gamma-L-glutamyl-L-cysteine + ADP + phosphate + H(+) [RHEA:13285]
Step 2 of 2: glutathione synthase (EC 6.3.2.3). Genes: C2G38_1989812 (A0A397TZY4)
  gamma-L-glutamyl-L-cysteine + glycine + ATP = glutathione + ADP + phosphate + H(+) [RHEA:13557]

Not placed at a step:
Other members. Genes: C2G38_2180682 (A0A397VDF3)
